Glycerophospholipid metabolism in Lachnospiraceae nov ERR1022480 (part 1 of 2)
Subsystem of AGORA2 Lachnospiraceae nov ERR1022480, a genome-scale metabolic model of Lachnospiraceae nov ERR1022480, version 2.01. It holds 163 reactions and 21 genes.
Reactions are grouped by the subsystem they have in other AGORA2 strains.

reaction | equation | compartment | EC | gene rule | PMID
13PPDHr: 1,3-propanediol dehydrogenase, reversible | 3-Hydroxypropanal + H+ + NADH <=> Propane-1,3-diol + NAD+ | cytoplasm | 1.1.1.202 | ERR1022480.contigs.RAST.CDS.1507 | -
AIHPDCOATA: 14-methyl-hexa-decanoyl-ACP[acyl-carrier-protein] transferase | 14-methyl-hexa-decanoyl-ACP + CoA <=> acyl carrier protein + fa12coa,Anteiso-C17:0 CoA Anteisoheptadecanoyl-CoA | cytoplasm | 2.3.1.180 | ERR1022480.contigs.RAST.CDS.2863 | -
2MBCOATA: 2-methylbutanoyl-CoA[acyl-carrier-protein] transferase | 2-methylbutanoyl-CoA(4-) + acyl carrier protein <=> 2-methylbutanoyl-ACP,2-methylbutyryl-ACP + CoA | cytoplasm | 2.3.1.180 | ERR1022480.contigs.RAST.CDS.2863 | -
AIPDCOATA: 12-methyl-tetra-decanoyl-ACP[acyl-carrier-protein] transferase | 12-methyl-tetra-decanoyl-ACP + CoA <=> acyl carrier protein + fa4coa,Anteiso-C15:0 CoA Anteisopentadecanoyl-CoA | cytoplasm | 2.3.1.180 | ERR1022480.contigs.RAST.CDS.2863 | -
IBCOATA: 2-methylpropionyl-CoA[acyl-carrier-protein] transferase | acyl carrier protein + isobutyryl-CoA(4-) <=> 2-methylpropionyl-ACP,isobutyryl-ACP + CoA | cytoplasm | 2.3.1.180 | ERR1022480.contigs.RAST.CDS.2863 | -
IHDCOATA: 14-methyl-pentadecanoyl-ACP[acyl-carrier-protein] transferase | 14-methyl-pentadecanoyl-ACP + CoA <=> acyl carrier protein + fa6coa,Iso-C16:0 CoA Isohexadecanoyl-CoA | cytoplasm | 2.3.1.180 | ERR1022480.contigs.RAST.CDS.2863 | -
IHPDCOATA: 15-methyl-hexa-decanoyl-ACP[acyl-carrier-protein] transferase | 15-methyl-hexa-decanoyl-ACP + CoA <=> acyl carrier protein + fa11coa, Iso-C17:0 CoA Isoheptadecanoyl-CoA | cytoplasm | 2.3.1.180 | ERR1022480.contigs.RAST.CDS.2863 | -
IPDCOATA: 13-methyl-tetra-decanoyl-ACP[acyl-carrier-protein] transferase | 13-methyl-tetra-decanoyl-ACP + CoA <=> acyl carrier protein + fa3coa,Iso-C15:0 CoA Isopentadecanoyl-CoA | cytoplasm | 2.3.1.180 | ERR1022480.contigs.RAST.CDS.2863 | -
ITDCOATA: 12-methyl-tridecanoyl-ACP[acyl-carrier-protein] transferase | 12-methyl-tridecanoyl-ACP + CoA <=> acyl carrier protein + fa1coa,Iso-C14:0 CoA Isotetradecanoyl-CoA | cytoplasm | 2.3.1.180 | ERR1022480.contigs.RAST.CDS.2863 | -
IVCOATA: 3-methylbutanoyl-CoA[acyl-carrier-protein] transferase | acyl carrier protein + Isovaleryl-CoA <=> 3-methylbutanoyl-ACP,isovaleryl-ACP + CoA | cytoplasm | 2.3.1.180 | ERR1022480.contigs.RAST.CDS.2863 | -
PMTCOATA: hexadecanoyl-ACP[acyl-carrier-protein] transferase | CoA + Palmitoyl-ACP (n-C16:0ACP) <=> acyl carrier protein + Palmitoyl-CoA (n-C16:0CoA) | cytoplasm | 2.3.1.180 | ERR1022480.contigs.RAST.CDS.2863 | -
STCOATA: stearyl-ACP[acyl-carrier-protein] transferase | CoA + Octadecanoyl-ACP (n-C18:0ACP) <=> acyl carrier protein + Stearoyl-CoA (n-C18:0CoA) | cytoplasm | 2.3.1.180 | ERR1022480.contigs.RAST.CDS.2863 | -
TDCOATA: tetradecanoyl-ACP[acyl-carrier-protein] transferase | CoA + Myristoyl-ACP (n-C14:0ACP) <=> acyl carrier protein + Tetradecanoyl-CoA (n-C14:0CoA) | cytoplasm | 2.3.1.180 | ERR1022480.contigs.RAST.CDS.2863 | -
ACOAAGPAT140: myristoyl-1-acylglycerol-3-phosphate O-acyltransferase | 1-tetradecanoyl-sn-glycerol 3-phosphate + Tetradecanoyl-CoA (n-C14:0CoA) => CoA + 1,2-ditetradecanoyl-sn-glycerol 3-phosphate | cytoplasm | 2.3.1.51 | ERR1022480.contigs.RAST.CDS.1497 | -
DASYN140: CDP-diacylglycerol synthetase (n-C14:0) | CTP + H+ + 1,2-ditetradecanoyl-sn-glycerol 3-phosphate => CDP-1,2-ditetradecanoylglycerol + Diphosphate | cytoplasm | 2.7.7.41 | ERR1022480.contigs.RAST.CDS.2387 | -
PGSA140: Phosphatidylglycerol synthase (n-C14:0) | CDP-1,2-ditetradecanoylglycerol + Glycerol 3-phosphate => CMP + H+ + Phosphatidylglycerophosphate (ditetradecanoyl, n-C14:0) | cytoplasm | 2.7.8.5 | ERR1022480.contigs.RAST.CDS.2506 or ERR1022480.contigs.RAST.CDS.672 | -
PGPP140: phosphatidylglycerol phosphate phosphatase (n-C14:0) | H2O + Phosphatidylglycerophosphate (ditetradecanoyl, n-C14:0) => Phosphatidylglycerol (ditetradecanoyl, n-C14:0) + phosphate | cytoplasm | 3.1.3.27 | ERR1022480.contigs.RAST.CDS.1204 or ERR1022480.contigs.RAST.CDS.1977 | -
CLPNS140: myristoyl-cardiolipin synthase | 2 Phosphatidylglycerol (ditetradecanoyl, n-C14:0) <=> cardiolipin (tetratetradecanoyl, n-C14:0) + Glycerol | cytoplasm | 2.7.8.- | ERR1022480.contigs.RAST.CDS.677 or ERR1022480.contigs.RAST.CDS.2381 | -
CLPNS160: palmitoyl-cardiolipin synthase | 2 Phosphatidylglycerol (dihexadecanoyl, n-C16:0) <=> cardiolipin (tetrahexadecanoyl, n-C16:0) + Glycerol | cytoplasm | 2.7.8.- | ERR1022480.contigs.RAST.CDS.677 or ERR1022480.contigs.RAST.CDS.2381 | -
CLPNS180: stearoyl-cardiolipin synthase | 2 Phosphatidylglycerol (dioctadecanoyl, n-C18:0) <=> cardiolipin (tetraoctadecanoyl, n-C18:0) + Glycerol | cytoplasm | 2.7.8.- | ERR1022480.contigs.RAST.CDS.677 or ERR1022480.contigs.RAST.CDS.2381 | -
CLPNSAI15: anteisopentadecanoyl-cardiolipin synthase | 2 Phosphatidylglycerol (12-methyl-tetradecanoyl, anteiso-C15) <=> cardiolipin (12-methyl-tetradecanoyl, anteiso-C15) + Glycerol | cytoplasm | 2.7.8.- | ERR1022480.contigs.RAST.CDS.2381 or ERR1022480.contigs.RAST.CDS.677 | -
CLPNSAI17: anteisoheptadecanoyl-cardiolipin synthase | 2 Phosphatidylglycerol (14-methyl-hexadecanoyl, anteiso-C17) <=> cardiolipin (14-methyl-hexadecanoyl, anteiso-C17) + Glycerol | cytoplasm | 2.7.8.- | ERR1022480.contigs.RAST.CDS.677 or ERR1022480.contigs.RAST.CDS.2381 | -
CLPNSI14: isotetradecanoyl-cardiolipin synthase | 2 Phosphatidylglycerol (12-methyltridecanoyl, iso-C14) <=> cardiolipin (12-methyl-tridecanoyl, iso-C14) + Glycerol | cytoplasm | 2.7.8.- | ERR1022480.contigs.RAST.CDS.677 or ERR1022480.contigs.RAST.CDS.2381 | -
CLPNSI15: isopentadecanoyl-cardiolipin synthase | 2 Phosphatidylglycerol (13-methyltetradecanoyl, iso-C15) <=> cardiolipin (13-methyl-tetradecanoyl, iso-C15) + Glycerol | cytoplasm | 2.7.8.- | ERR1022480.contigs.RAST.CDS.2381 or ERR1022480.contigs.RAST.CDS.677 | -
CLPNSI16: isohexadecanoyl-cardiolipin synthase | 2 Phosphatidylglycerol (14-methylpentadecanoyl, iso-C16) <=> cardiolipin (14-methyl-pentadecanoyl, iso-C16) + Glycerol | cytoplasm | 2.7.8.- | ERR1022480.contigs.RAST.CDS.2381 or ERR1022480.contigs.RAST.CDS.677 | -
CLPNSI17: isoheptadecanoyl-cardiolipin synthase | 2 Phosphatidylglycerol (15-methyl-hexadecanoyl, iso-C17) <=> cardiolipin (15-methyl-hexadecanoyl, iso-C17) + Glycerol | cytoplasm | 2.7.8.- | ERR1022480.contigs.RAST.CDS.2381 or ERR1022480.contigs.RAST.CDS.677 | -
GLYCDx: Glycerol dehydrogenase | Glycerol + NAD+ => glycerone + H+ + NADH | cytoplasm | 1.1.1.6 | ERR1022480.contigs.RAST.CDS.654 or ERR1022480.contigs.RAST.CDS.1560 | -
GLYK: Glycerol Kinase | ATP + Glycerol => ADP + Glycerol 3-phosphate + H+ | cytoplasm | 2.7.1.30 | ERR1022480.contigs.RAST.CDS.1996 or ERR1022480.contigs.RAST.CDS.979 or ERR1022480.contigs.RAST.CDS.1490 | -
G3PAT120: glycerol-3-phosphate acyltransferase (C12:0) | Dodecanoyl-ACP (n-C12:0ACP) + Glycerol 3-phosphate => 1-acyl-sn-glycerol 3-phosphate(2-) + acyl carrier protein | cytoplasm | 2.3.1.15 | ERR1022480.contigs.RAST.CDS.2924 and ERR1022480.contigs.RAST.CDS.2496 | -
AGPAT120: 1-tetradecanoyl-sn-glycerol 3-phosphate O-acyltransferase (n-C12:0) | 1-acyl-sn-glycerol 3-phosphate(2-) + Dodecanoyl-ACP (n-C12:0ACP) => acyl carrier protein + 1,2-didodecanoyl-sn-glycerol 3-phosphate | cytoplasm | 2.3.1.51 | ERR1022480.contigs.RAST.CDS.1497 | -
DASYN120: CDP-diacylglycerol synthetase (n-C12:0) | CTP + H+ + 1,2-didodecanoyl-sn-glycerol 3-phosphate => CDP-1,2-didodecanoylglycerol + Diphosphate | cytoplasm | 2.7.7.41 | ERR1022480.contigs.RAST.CDS.2387 | -
PGSA120: Phosphatidylglycerol synthase (n-C12:0) | CDP-1,2-didodecanoylglycerol + Glycerol 3-phosphate => CMP + H+ + Phosphatidylglycerophosphate (didodecanoyl, n-C12:0) | cytoplasm | 2.7.8.5 | ERR1022480.contigs.RAST.CDS.2506 or ERR1022480.contigs.RAST.CDS.672 | -
PGPP120: phosphatidylglycerol phosphate phosphatase (n-C14:0) | H2O + Phosphatidylglycerophosphate (didodecanoyl, n-C12:0) => Phosphatidylglycerol (didodecanoyl, n-C12:0) + phosphate | cytoplasm | 3.1.3.27 | ERR1022480.contigs.RAST.CDS.1977 or ERR1022480.contigs.RAST.CDS.1204 | -
PSSA120: Phosphatidylserine syntase (n-C12:0) | CDP-1,2-didodecanoylglycerol + L-serine => CMP + H+ + phosphatidylserine (didodecanoyl, n-C12:0) | cytoplasm | 2.7.8.8 | ERR1022480.contigs.RAST.CDS.3074 | -
PSD120: Phosphatidylserine decarboxylase (n-C12:0) | H+ + phosphatidylserine (didodecanoyl, n-C12:0) => CO2 + phosphatidylethanolamine (didodecanoyl, n-C12:0) | cytoplasm | 4.1.1.65 | ERR1022480.contigs.RAST.CDS.3073 | -
LPLIPAL1A120: Lysophospholipase L1 (2-acylglycerophosphotidate, n-C12:0) | 1-acyl-sn-glycerol 3-phosphate(2-) + H2O => laurate + Glycerol 3-phosphate + H+ | cytoplasm | 3.1.1.5 | ERR1022480.contigs.RAST.CDS.2594 | -
G3PAT140: glycerol-3-phosphate acyltransferase (C14:0) | Glycerol 3-phosphate + Myristoyl-ACP (n-C14:0ACP) => 1-tetradecanoyl-sn-glycerol 3-phosphate + acyl carrier protein | cytoplasm | 2.3.1.15 | ERR1022480.contigs.RAST.CDS.2924 and ERR1022480.contigs.RAST.CDS.2496 | -
AGPAT140: 1-tetradecanoyl-sn-glycerol 3-phosphate O-acyltransferase (n-C14:0) | 1-tetradecanoyl-sn-glycerol 3-phosphate + Myristoyl-ACP (n-C14:0ACP) => acyl carrier protein + 1,2-ditetradecanoyl-sn-glycerol 3-phosphate | cytoplasm | 2.3.1.51 | ERR1022480.contigs.RAST.CDS.1497 | -
LPLIPAL1A140: Lysophospholipase L1 (2-acylglycerophosphotidate, n-C14:0) | 1-tetradecanoyl-sn-glycerol 3-phosphate + H2O => Glycerol 3-phosphate + H+ + tetradecanoate (n-C14:0) | cytoplasm | 3.1.1.5 | ERR1022480.contigs.RAST.CDS.2594 | -
G3PAT141: glycerol-3-phosphate acyltransferase (C14:1) | Glycerol 3-phosphate + cis-tetradec-7-enoyl-[acyl-carrier protein] (n-C14:1) => 1-tetradec-7-enoyl-sn-glycerol 3-phosphate + acyl carrier protein | cytoplasm | 2.3.1.15 | ERR1022480.contigs.RAST.CDS.2496 and ERR1022480.contigs.RAST.CDS.2924 | -
AGPAT141: 1-tetradec-7-enoyl-sn-glycerol 3-phosphate O-acyltransferase (n-C14:1) | 1-tetradec-7-enoyl-sn-glycerol 3-phosphate + cis-tetradec-7-enoyl-[acyl-carrier protein] (n-C14:1) => acyl carrier protein + 1,2-ditetradec-7-enoyl-sn-glycerol 3-phosphate | cytoplasm | 2.3.1.51 | ERR1022480.contigs.RAST.CDS.1497 | -
DASYN141: CDP-diacylglycerol synthetase (n-C14:1) | CTP + H+ + 1,2-ditetradec-7-enoyl-sn-glycerol 3-phosphate => CDP-1,2-ditetradec-7-enoylglycerol + Diphosphate | cytoplasm | 2.7.7.41 | ERR1022480.contigs.RAST.CDS.2387 | -
PGSA141: Phosphatidylglycerol synthase (n-C14:1) | CDP-1,2-ditetradec-7-enoylglycerol + Glycerol 3-phosphate => CMP + H+ + Phosphatidylglycerophosphate (ditetradec-7-enoyl, n-C14:1) | cytoplasm | 2.7.8.5 | ERR1022480.contigs.RAST.CDS.672 or ERR1022480.contigs.RAST.CDS.2506 | -
PGPP141: phosphatidylglycerol phosphate phosphatase (n-C14:1) | H2O + Phosphatidylglycerophosphate (ditetradec-7-enoyl, n-C14:1) => Phosphatidylglycerol (ditetradec-7-enoyl, n-C14:1) + phosphate | cytoplasm | 3.1.3.27 | ERR1022480.contigs.RAST.CDS.1204 or ERR1022480.contigs.RAST.CDS.1977 | -
PSSA141: Phosphatidylserine syntase (n-C14:1) | CDP-1,2-ditetradec-7-enoylglycerol + L-serine => CMP + H+ + phosphatidylserine (ditetradec-7-enoyl, n-C14:1) | cytoplasm | 2.7.8.8 | ERR1022480.contigs.RAST.CDS.3074 | -
PSD141: Phosphatidylserine decarboxylase (n-C14:1) | H+ + phosphatidylserine (ditetradec-7-enoyl, n-C14:1) => CO2 + phosphatidylethanolamine (ditetradec-7-enoyl, n-C14:1) | cytoplasm | 4.1.1.65 | ERR1022480.contigs.RAST.CDS.3073 | -
LPLIPAL1A141: Lysophospholipase L1 (2-acylglycerophosphotidate, n-C14:1) | 1-tetradec-7-enoyl-sn-glycerol 3-phosphate + H2O => Glycerol 3-phosphate + H+ + tetradecenoate (n-C14:1) | cytoplasm | 3.1.1.5 | ERR1022480.contigs.RAST.CDS.2594 | -
G3PAT160: glycerol-3-phosphate acyltransferase (C16:0) | Glycerol 3-phosphate + Palmitoyl-ACP (n-C16:0ACP) => 1-hexadecanoyl-sn-glycerol 3-phosphate + acyl carrier protein | cytoplasm | 2.3.1.15 | ERR1022480.contigs.RAST.CDS.2924 and ERR1022480.contigs.RAST.CDS.2496 | -
ACOAAGPAT160: palmitoyl-1-acylglycerol-3-phosphate O-acyltransferase | 1-hexadecanoyl-sn-glycerol 3-phosphate + Palmitoyl-CoA (n-C16:0CoA) => CoA + 1,2-dihexadecanoyl-sn-glycerol 3-phosphate | cytoplasm | 2.3.1.51 | ERR1022480.contigs.RAST.CDS.1497 | -
DASYN160: CDP-diacylglycerol synthetase (n-C16:0) | CTP + H+ + 1,2-dihexadecanoyl-sn-glycerol 3-phosphate => CDP-1,2-dihexadecanoylglycerol + Diphosphate | cytoplasm | 2.7.7.41 | ERR1022480.contigs.RAST.CDS.2387 | -
PGSA160: Phosphatidylglycerol synthase (n-C16:0) | CDP-1,2-dihexadecanoylglycerol + Glycerol 3-phosphate => CMP + H+ + Phosphatidylglycerophosphate (dihexadecanoyl, n-C16:0) | cytoplasm | 2.7.8.5 | ERR1022480.contigs.RAST.CDS.2506 or ERR1022480.contigs.RAST.CDS.672 | -
PGPP160: phosphatidylglycerol phosphate phosphatase (n-C16:0) | H2O + Phosphatidylglycerophosphate (dihexadecanoyl, n-C16:0) => Phosphatidylglycerol (dihexadecanoyl, n-C16:0) + phosphate | cytoplasm | 3.1.3.27 | ERR1022480.contigs.RAST.CDS.1977 or ERR1022480.contigs.RAST.CDS.1204 | -
PSSA160: Phosphatidylserine syntase (n-C16:0) | CDP-1,2-dihexadecanoylglycerol + L-serine => CMP + H+ + phosphatidylserine (dihexadecanoyl, n-C16:0) | cytoplasm | 2.7.8.8 | ERR1022480.contigs.RAST.CDS.3074 | -
PSD160: Phosphatidylserine decarboxylase (n-C16:0) | H+ + phosphatidylserine (dihexadecanoyl, n-C16:0) => CO2 + phosphatidylethanolamine (dihexadecanoyl, n-C16:0) | cytoplasm | 4.1.1.65 | ERR1022480.contigs.RAST.CDS.3073 | -
AGPAT160: 1-hexadecanoyl-sn-glycerol 3-phosphate O-acyltransferase (n-C16:0) | 1-hexadecanoyl-sn-glycerol 3-phosphate + Palmitoyl-ACP (n-C16:0ACP) => acyl carrier protein + 1,2-dihexadecanoyl-sn-glycerol 3-phosphate | cytoplasm | 2.3.1.51 | ERR1022480.contigs.RAST.CDS.1497 | -
LPLIPAL1A160: Lysophospholipase L1 (2-acylglycerophosphotidate, n-C16:0) | 1-hexadecanoyl-sn-glycerol 3-phosphate + H2O => Glycerol 3-phosphate + H+ + Hexadecanoate (n-C16:0) | cytoplasm | 3.1.1.5 | ERR1022480.contigs.RAST.CDS.2594 | -
G3PAT161: glycerol-3-phosphate acyltransferase (C16:1) | Glycerol 3-phosphate + cis-hexadec-9-enoyl-[acyl-carrier protein] (n-C16:1) => 1-hexadec-9-enoyl-sn-glycerol 3-phosphate + acyl carrier protein | cytoplasm | 2.3.1.15 | ERR1022480.contigs.RAST.CDS.2924 and ERR1022480.contigs.RAST.CDS.2496 | -
AGPAT161: 1-hexadec-7-enoyl-sn-glycerol 3-phosphate O-acyltransferase (n-C16:1) | 1-hexadec-9-enoyl-sn-glycerol 3-phosphate + cis-hexadec-9-enoyl-[acyl-carrier protein] (n-C16:1) => acyl carrier protein + 1,2-dihexadec-9-enoyl-sn-glycerol 3-phosphate | cytoplasm | 2.3.1.51 | ERR1022480.contigs.RAST.CDS.1497 | -
DASYN161: CDP-diacylglycerol synthetase (n-C16:1) | CTP + H+ + 1,2-dihexadec-9-enoyl-sn-glycerol 3-phosphate => CDP-1,2-dihexadec-9-enoylglycerol + Diphosphate | cytoplasm | 2.7.7.41 | ERR1022480.contigs.RAST.CDS.2387 | -
PGSA161: Phosphatidylglycerol synthase (n-C16:1) | CDP-1,2-dihexadec-9-enoylglycerol + Glycerol 3-phosphate => CMP + H+ + Phosphatidylglycerophosphate (dihexadec-9-enoyl, n-C16:1) | cytoplasm | 2.7.8.5 | ERR1022480.contigs.RAST.CDS.672 or ERR1022480.contigs.RAST.CDS.2506 | -
PGPP161: phosphatidylglycerol phosphate phosphatase (n-C16:1) | H2O + Phosphatidylglycerophosphate (dihexadec-9-enoyl, n-C16:1) => Phosphatidylglycerol (dihexadec-9-enoyl, n-C16:1) + phosphate | cytoplasm | 3.1.3.27 | ERR1022480.contigs.RAST.CDS.1204 or ERR1022480.contigs.RAST.CDS.1977 | -
PSSA161: Phosphatidylserine syntase (n-C16:1) | CDP-1,2-dihexadec-9-enoylglycerol + L-serine => CMP + H+ + phosphatidylserine (dihexadec-9-enoyl, n-C16:1) | cytoplasm | 2.7.8.8 | ERR1022480.contigs.RAST.CDS.3074 | -
PSD161: Phosphatidylserine decarboxylase (n-C16:1) | H+ + phosphatidylserine (dihexadec-9-enoyl, n-C16:1) => CO2 + phosphatidylethanolamine (dihexadec-9enoyl, n-C16:1) | cytoplasm | 4.1.1.65 | ERR1022480.contigs.RAST.CDS.3073 | -
LPLIPAL1A161: Lysophospholipase L1 (2-acylglycerophosphotidate, n-C16:1) | 1-hexadec-9-enoyl-sn-glycerol 3-phosphate + H2O => Glycerol 3-phosphate + H+ + Hexadecenoate (n-C16:1) | cytoplasm | 3.1.1.5 | ERR1022480.contigs.RAST.CDS.2594 | -
G3PAT180: glycerol-3-phosphate acyltransferase (C18:0) | Glycerol 3-phosphate + Octadecanoyl-ACP (n-C18:0ACP) => 1-octadecanoyl-sn-glycerol 3-phosphate + acyl carrier protein | cytoplasm | 2.3.1.15 | ERR1022480.contigs.RAST.CDS.2496 and ERR1022480.contigs.RAST.CDS.2924 | -
ACOAAGPAT180: stearoyl-1-acylglycerol-3-phosphate O-acyltransferase | 1-octadecanoyl-sn-glycerol 3-phosphate + Stearoyl-CoA (n-C18:0CoA) => CoA + 1,2-dioctadecanoyl-sn-glycerol 3-phosphate | cytoplasm | 2.3.1.51 | ERR1022480.contigs.RAST.CDS.1497 | -
DASYN180: CDP-diacylglycerol synthetase (n-C18:0) | CTP + H+ + 1,2-dioctadecanoyl-sn-glycerol 3-phosphate => CDP-1,2-dioctadecanoylglycerol + Diphosphate | cytoplasm | 2.7.7.41 | ERR1022480.contigs.RAST.CDS.2387 | -
PGSA180: Phosphatidylglycerol synthase (n-C18:0) | CDP-1,2-dioctadecanoylglycerol + Glycerol 3-phosphate => CMP + H+ + Phosphatidylglycerophosphate (dioctadecanoyl, n-C18:0) | cytoplasm | 2.7.8.5 | ERR1022480.contigs.RAST.CDS.672 or ERR1022480.contigs.RAST.CDS.2506 | -
PGPP180: phosphatidylglycerol phosphate phosphatase (n-C18:0) | H2O + Phosphatidylglycerophosphate (dioctadecanoyl, n-C18:0) => Phosphatidylglycerol (dioctadecanoyl, n-C18:0) + phosphate | cytoplasm | 3.1.3.27 | ERR1022480.contigs.RAST.CDS.1977 or ERR1022480.contigs.RAST.CDS.1204 | -
PSSA180: Phosphatidylserine syntase (n-C18:0) | CDP-1,2-dioctadecanoylglycerol + L-serine => CMP + H+ + phosphatidylserine (dioctadecanoyl, n-C18:0) | cytoplasm | 2.7.8.8 | ERR1022480.contigs.RAST.CDS.3074 | -
PSD180: Phosphatidylserine decarboxylase (n-C18:0) | H+ + phosphatidylserine (dioctadecanoyl, n-C18:0) => CO2 + phosphatidylethanolamine (dioctadecanoyl, n-C18:0) | cytoplasm | 4.1.1.65 | ERR1022480.contigs.RAST.CDS.3073 | -
AGPAT180: 1-octadecanoyl-sn-glycerol 3-phosphate O-acyltransferase (n-C18:0) | 1-octadecanoyl-sn-glycerol 3-phosphate + Octadecanoyl-ACP (n-C18:0ACP) => acyl carrier protein + 1,2-dioctadecanoyl-sn-glycerol 3-phosphate | cytoplasm | 2.3.1.51 | ERR1022480.contigs.RAST.CDS.1497 | -
LPLIPAL1A180: Lysophospholipase L1 (2-acylglycerophosphotidate, n-C18:0) | 1-octadecanoyl-sn-glycerol 3-phosphate + H2O => Glycerol 3-phosphate + H+ + octadecanoate (n-C18:0) | cytoplasm | 3.1.1.5 | ERR1022480.contigs.RAST.CDS.2594 | -
G3PAT181: glycerol-3-phosphate acyltransferase (C18:1) | Glycerol 3-phosphate + cis-octadec-11-enoyl-[acyl-carrier protein] (n-C18:1) => 1-octadec-11-enoyl-sn-glycerol 3-phosphate + acyl carrier protein | cytoplasm | 2.3.1.15 | ERR1022480.contigs.RAST.CDS.2924 and ERR1022480.contigs.RAST.CDS.2496 | -
AGPAT181: 1-octadec-7-enoyl-sn-glycerol 3-phosphate O-acyltransferase (n-C18:1) | 1-octadec-11-enoyl-sn-glycerol 3-phosphate + cis-octadec-11-enoyl-[acyl-carrier protein] (n-C18:1) => acyl carrier protein + 1,2-dioctadec-11-enoyl-sn-glycerol 3-phosphate | cytoplasm | 2.3.1.51 | ERR1022480.contigs.RAST.CDS.1497 | -
DASYN181: CDP-diacylglycerol synthetase (n-C18:1) | CTP + H+ + 1,2-dioctadec-11-enoyl-sn-glycerol 3-phosphate => CDP-1,2-dioctadec-11-enoylglycerol + Diphosphate | cytoplasm | 2.7.7.41 | ERR1022480.contigs.RAST.CDS.2387 | -
PGSA181: Phosphatidylglycerol synthase (n-C18:1) | CDP-1,2-dioctadec-11-enoylglycerol + Glycerol 3-phosphate => CMP + H+ + Phosphatidylglycerophosphate (dioctadec-11-enoyl, n-C18:1) | cytoplasm | 2.7.8.5 | ERR1022480.contigs.RAST.CDS.2506 or ERR1022480.contigs.RAST.CDS.672 | -
PGPP181: phosphatidylglycerol phosphate phosphatase (n-C18:1) | H2O + Phosphatidylglycerophosphate (dioctadec-11-enoyl, n-C18:1) => Phosphatidylglycerol (dioctadec-11-enoyl, n-C18:1) + phosphate | cytoplasm | 3.1.3.27 | ERR1022480.contigs.RAST.CDS.1977 or ERR1022480.contigs.RAST.CDS.1204 | -
PSSA181: Phosphatidylserine syntase (n-C18:1) | CDP-1,2-dioctadec-11-enoylglycerol + L-serine => CMP + H+ + phosphatidylserine (dioctadec-11-enoyl, n-C18:1) | cytoplasm | 2.7.8.8 | ERR1022480.contigs.RAST.CDS.3074 | -
PSD181: Phosphatidylserine decarboxylase (n-C18:1) | H+ + phosphatidylserine (dioctadec-11-enoyl, n-C18:1) => CO2 + phosphatidylethanolamine (dioctadec-11-enoyl, n-C18:1) | cytoplasm | 4.1.1.65 | ERR1022480.contigs.RAST.CDS.3073 | -
LPLIPAL1A181: Lysophospholipase L1 (2-acylglycerophosphotidate, n-C18:1) | 1-octadec-11-enoyl-sn-glycerol 3-phosphate + H2O => Glycerol 3-phosphate + H+ + octadecenoate (n-C18:1) | cytoplasm | 3.1.1.5 | ERR1022480.contigs.RAST.CDS.2594 | -
G3PATAI15: anteisopentadecanoyl-glycerol-3-phosphate O-acyltransferase | fa4coa,Anteiso-C15:0 CoA Anteisopentadecanoyl-CoA + Glycerol 3-phosphate + H+ => 1-anteisopentadecanoyl-sn-glycerol 3-phosphate (12-methyl-tetradecanoyl, anteiso-C15) + CoA | cytoplasm | 2.3.1.15 | ERR1022480.contigs.RAST.CDS.2496 and ERR1022480.contigs.RAST.CDS.2924 | -
ACOAAGPATAI15: anteisopentadecanoyl-1-acylglycerol-3-phosphate O-acyltransferase | 1-anteisopentadecanoyl-sn-glycerol 3-phosphate (12-methyl-tetradecanoyl, anteiso-C15) + fa4coa,Anteiso-C15:0 CoA Anteisopentadecanoyl-CoA => CoA + H+ + 1,2-dianteisopentadecanoyl-sn-glycerol 3-phosphate (12-methyl-tetradecanoyl, anteiso-C15) | cytoplasm | 2.3.1.51 | ERR1022480.contigs.RAST.CDS.1497 | -
DASYNAI15: anteisopentadecanoyl-phosphatidate cytidylyltransferase | CTP + H+ + 1,2-dianteisopentadecanoyl-sn-glycerol 3-phosphate (12-methyl-tetradecanoyl, anteiso-C15) => CDP-1,2-dianteisopentadecanoylglycerol (12-methyl-tetradecanoyl, anteiso-C15) + Diphosphate | cytoplasm | 2.7.7.41 | ERR1022480.contigs.RAST.CDS.2387 | -
PGSAAI15: anteisopentadecanoyl-CDPdiacylglycerolsn-glycerol-3-phosphate 3-phosphatidyltransferase | CDP-1,2-dianteisopentadecanoylglycerol (12-methyl-tetradecanoyl, anteiso-C15) + Glycerol 3-phosphate => CMP + H+ + Phosphatidylglycerophosphate (12-methyl-tetradecanoyl, anteiso-C15) | cytoplasm | 2.7.8.5 | ERR1022480.contigs.RAST.CDS.672 or ERR1022480.contigs.RAST.CDS.2506 | -
PGPPAI15: anteisopentadecanoyl-Phosphatidylglycerophosphate phosphohydrolase | H2O + Phosphatidylglycerophosphate (12-methyl-tetradecanoyl, anteiso-C15) => Phosphatidylglycerol (12-methyl-tetradecanoyl, anteiso-C15) + phosphate | cytoplasm | 3.1.3.27 | ERR1022480.contigs.RAST.CDS.1204 or ERR1022480.contigs.RAST.CDS.1977 | -